Capsule polysaccharide biosynthesis in Limosilactobacillus frumenti DSM 13145

Class: Capsule biogenesis. Proteins placed by automatic annotation (unreviewed entries).

Member: non-specific protein-tyrosine kinase (EC 2.7.10.2). Genes: FD27_GL000951 (A0A0R1P4G8)
  L-tyrosyl-[protein] + ATP = O-phospho-L-tyrosyl-[protein] + ADP + H(+) [RHEA:10596]
